A KEGG organism pathway
Organism: Staphylococcus cohnii (Prokaryotes > Bacteria > Bacilli > Staphylococcus)
Genes are placed on KEGG's reference pathway by orthology. The organism may not use every step.
Only part of this genome's gene assignments is listed here.

[Reactions]
- L-Arginine => L-Arginyl-tRNA(Arg). ATP + L-Arginine + tRNA(Arg) <=> AMP + Diphosphate + L-Arginyl-tRNA(Arg) (R03646, EC 6.1.1.19). Catalysed by arginyl-tRNA synthetase: BZ166_02515.
- L-Asparaginyl-tRNA(Asn) => L-Aspartyl-tRNA(Asn). L-Asparaginyl-tRNA(Asn) + L-Glutamate + Orthophosphate + ADP <=> L-Aspartyl-tRNA(Asn) + L-Glutamine + ATP + H2O (R04212, EC 6.3.5.6). Catalysed by aspartyl-tRNA(Asn)/glutamyl-tRNA(Gln) amidotransferase subunit A: gatA (BZ166_08910); aspartyl-tRNA(Asn)/glutamyl-tRNA(Gln) amidotransferase subunit C: BZ166_08905.
- L-Cysteine => L-Cysteinyl-tRNA(Cys). ATP + L-Cysteine + tRNA(Cys) <=> AMP + Diphosphate + L-Cysteinyl-tRNA(Cys) (R03650, EC 6.1.1.16). Catalysed by cysteinyl-tRNA synthetase: BZ166_03065.
- Glutaminyl-tRNA => L-Glutamyl-tRNA(Gln). Glutaminyl-tRNA + L-Glutamate + Orthophosphate + ADP <=> L-Glutamyl-tRNA(Gln) + L-Glutamine + ATP + H2O (R03905, EC 6.3.5.7). Catalysed by aspartyl-tRNA(Asn)/glutamyl-tRNA(Gln) amidotransferase subunit A: gatA; aspartyl-tRNA(Asn)/glutamyl-tRNA(Gln) amidotransferase subunit C: BZ166_08905.

[Other genes on the map]
- BZ166_09220: tRNA-His [K14226]
- BZ166_09105: tRNA-Ile [K14227]
- BZ166_08075: tRNA-Lys [K14229]
- BZ166_09205: tRNA-Thr [K14234]
- BZ166_09215: tRNA-Trp [K14235]

This pathway is Aminoacyl-tRNA biosynthesis - Staphylococcus cohnii.
KEGG pathway scoh00970
Class: Genetic Information Processing > Translation
